A KEGG organism pathway
Organism: Sphingomonas qomolangmaensis (Prokaryotes > Bacteria > Alphaproteobacteria > Sphingomonas)
The steps and any description are KEGG's general ones. This genome's genes are matched to them by orthology.

Reactions:
- 5-Fluoromuconolactone => 2-Maleylacetate. 5-Fluoromuconolactone + H2O <=> 2-Maleylacetate + Hydrofluoric acid (R08120, EC 3.1.1.45). Catalysed by carboxymethylenebutenolidase: NMP03_01235, NMP03_12115.
- 4-Fluoromuconolactone => 2-Maleylacetate. 4-Fluoromuconolactone + H2O <=> 2-Maleylacetate + Hydrofluoric acid (R08121, EC 3.1.1.45). Catalysed by carboxymethylenebutenolidase: NMP03_01235, NMP03_12115.

The pathway described above: Fluorobenzoate degradation - Sphingomonas qomolangmaensis
KEGG pathway sqo00364
Class: Metabolism > Xenobiotics biodegradation and metabolism
